Organism: Labilibaculum antarcticum. Proteins placed by automatic annotation (unreviewed entries).

Sub-pathway: heme O from protoheme
Step 1 of 1: heme o synthase (EC 2.5.1.141). Genes: ctaB (ALGA_1233, A0A1Y1CGW0)
  heme b + (2E,6E)-farnesyl diphosphate + H2O = Fe(II)-heme o + diphosphate [RHEA:28070]

Pathway: heme O biosynthesis (porphyrin-containing compound metabolism) in Labilibaculum antarcticum.
